EMBL GEMs Flavobacterium crassostreae LPB0076, a genome-scale metabolic model of Flavobacterium crassostreae LPB0076: subsystems with one or two reactions
The model file names no subsystems; reactions are grouped by the subsystem or pathway that their identifiers have in BiGG, VMH, KEGG or MetaCyc, so a group may be only a fragment of its pathway.

1. 2 succinyl 6 hydroxy 2 4 cyclohexadiene 1 carboxylate synthase, EC 2.2.1.9, 2.5.1.64, 4.1.1.71
   2-Oxoglutarate + H+ + Isochorismate => 2-Succinyl-6-hydroxy-2,4-cyclohexadiene-1-carboxylate + CO2 + Pyruvate  (cytosol)
   Genes: WP_066336663.1
Subsystem: Ubiquinone and other terpenoid-quinone biosynthesis

1. Phosphoacetylglucosamine mutase, EC 5.4.2.3
   N-Acetyl-D-glucosamine 6-phosphate <=> N-Acetyl-D-glucosamine 1-phosphate  (cytosol)
Subsystem: Aminosugars metabolism

1. Acyl-CoA dehydrogenase (butanoyl-CoA), EC 1.3.99.2
   Crotonoyl-CoA + H+ + NADH => Butanoyl-CoA + NAD+  (cytosol)
   Genes: WP_066332633.1 or WP_066334769.1 or WP_066335912.1
2. Acyl-CoA dehydrogenase (hexanoyl-CoA), EC 1.3.1.44
   H+ + Trans-Hex-2-enoyl-CoA + NADH => Hexanoyl-CoA (n-C6:0CoA) + NAD+  (cytosol)
   Genes: WP_066335912.1
Subsystem: Fatty Acid Degradation

1. Adenylate kinase (d form)
   DAMP + DATP <=> 2 DADP  (cytosol)
   Genes: WP_066334153.1
2. Sulfate adenylyltransferase, EC 2.7.7.4
   ATP + H+ + Sulfate => Adenosine 5'-phosphosulfate + Diphosphate  (cytosol)
   Genes: WP_066335266.1 and WP_066335272.1
Subsystem: Nucleotides

1. 4 amino 5 hydroxymethyl 2 methylpyrimidine synthetase
   5-amino-1-(5-phospho-D-ribosyl)imidazole + H2O => 4-Amino-5-hydroxymethyl-2-methylpyrimidine + Glycolaldehyde + 0.5 O2 + Phosphate  (cytosol)
   Genes: WP_066333611.1
Subsystem: Coenzymes and prosthetic groups

1. Phosphoribosylaminoimidazole carboxylase, EC 4.1.1.21
   5-amino-1-(5-phospho-D-ribosyl)imidazole + CO2 <=> 5-amino-1-(5-phospho-D-ribosyl)imidazole-4-carboxylate + H+  (cytosol)
   Genes: WP_066334162.1 and WP_066334170.1
Subsystem: IMP Biosynthesis

1. Alcohol dehydrogenase  glycerol  NADP, EC 1.1.1.72
   D-Glyceraldehyde + H+ + NADPH => Glycerol + NADP+  (cytosol)
   Genes: WP_066334931.1
2. D-Glyceraldehyde dehydrogenase, EC 1.2.1.3
   D-Glyceraldehyde + H2O + NAD+ => (R)-Glycerate + 2 H+ + NADH  (cytosol)
   Genes: WP_066336990.1
Subsystem: Glycerolipid metabolism

1. Aldehyde dehydrogenase (indole-3-acetaldehyde, NAD), EC 1.2.1.3
   H2O + NAD+ + Indole 3 acetaldehyde => 2 H+ + NADH + Indole 3 acetate  (cytosol)
   Genes: WP_066336990.1
Subsystem: Tryptophan metabolism

1. Anthranilate synthase 2, EC 4.1.3.27
   Chorismate + Ammonium => Anthranilate + H+ + H2O + Pyruvate  (cytosol)
   Genes: WP_066331704.1 and WP_066331707.1
Subsystem: Phenylalanine, tyrosine and tryptophan biosynthesis

1. Adenosine 5'-phosphosulfate reductase;, EC 1.8.4.10
   Adenosine 5'-phosphosulfate + Reduced thioredoxin => AMP + 2 H+ + Sulfite + Oxidized thioredoxin  (cytosol)
   Genes: WP_066335273.1
2. Thiosulfate Reductase, EC 2.8.1.3
   2 Reduced glutathione + Thiosulfate <=> Oxidized glutathione + Hydrogen sulfide + Sulfite  (cytosol)
Subsystem: Sulfur metabolism

1. D amino acid oxidase, EC 1.4.3.3
   D-Alanine + H2O + O2 => Hydrogen peroxide + Ammonium + Pyruvate  (cytosol)
   Genes: WP_066335498.1
Subsystem: Other Amino Acid Metabolism

1. DHORD3, EC 1.3.3.1
   (S)-Dihydroorotate + Menaquinone 6 <=> Orotate + Menaquinol 6  (cytosol)
Subsystem: UTP/CTP de novo Synthesis

1. 6,7-dihydropteridine reductase, EC 1.5.1.34
   H+ + NADH + 6,7-Dihydrobiopterin => NAD+ + Tetrahydrobiopterin  (cytosol)
   Genes: WP_066331729.1
Subsystem: Tetrahydrobiopterin

1. Decaprenyl synthase, EC 2.5.1.91
   Farnesyl diphosphate + 7 Isopentenyl diphosphate => 7 Diphosphate + All trans Decaprenyl diphosphate  (cytosol)
   Genes: WP_066336009.1
2. Undecaprenyl-diphosphate synthase
   Isopentenyl diphosphate + All trans Decaprenyl diphosphate => Diphosphate + Undecaprenyl diphosphate  (cytosol)
   Genes: WP_066336009.1
Subsystem: Polyprenyl Metabolism

1. FORAMD, EC 3.5.1.49
   H2O + Formamide => Formate + Ammonium  (cytosol)
Subsystem: Carbohydrates and related molecules

1. 3-oxoacid CoA-transferase (Succinyl-CoA: acetoacetate), EC 2.8.3.5
   Acetoacetate + Succinyl-CoA => Acetoacetyl-CoA + Succinate  (cytosol)
   Genes: WP_066335041.1 or WP_066335044.1 or (WP_066335041.1 and WP_066335044.1)
2. Fumarate reductase / succinate dehydrogenase (irreversible) (periplasmic, membrane potential dissipating)
   Menaquinone 8 [cytosol] + Succinate [cytosol] + 2 H+ [periplasm] => Fumarate [cytosol] + 2 H+ [cytosol] + Menaquinol 8 [cytosol]
   Genes: WP_066333233.1 and WP_066333235.1 and WP_066333238.1
Subsystem: Central Metabolism

1. Glycerate kinase, EC 2.7.1.31
   ATP + (R)-Glycerate => 3-Phospho-D-glycerate + ADP + H+  (cytosol)
Subsystem: Glyoxylate Metabolism

1. Glycine oxidase, EC 1.4.3.19, 1.4.3.3
   Glycine + H2O + O2 => Glyoxylate + Hydrogen peroxide + Ammonium  (cytosol)
   Genes: WP_066335498.1
2. Serine-glyoxilate aminotransferase, EC 2.6.1.45
   Glyoxylate + L-Serine <=> Glycine + Hydroxypyruvate  (cytosol)
Subsystem: Glyoxylate and dicarboxylate metabolism

1. Glutathione peridoxase, EC 1.11.1.9
   2 Reduced glutathione + Hydrogen peroxide => Oxidized glutathione + 2 H2O  (cytosol)
   Genes: WP_066336657.1
Subsystem: Glutathione metabolism

1. HCO3 equilibration reaction, EC 4.2.1.1
   CO2 + H2O <=> H+ + Bicarbonate  (cytosol)
   Genes: WP_066334752.1 or WP_066334754.1 (can also be spontaneous)
Subsystem: Butanoate metabolism

1. Hydroxymethylglutaryl-CoA lyase, EC 4.1.3.4
   Hydroxymethylglutaryl CoA => Acetoacetate + Acetyl-CoA  (cytosol)
   Genes: WP_070786705.1
Subsystem: Terpenoid backbone biosynthesis

1. B-ketoacyl synthetase (palmitate, n-C16:0), EC 2.3.1.85
   Acetyl-CoA + 20 H+ + 7 Malonyl-CoA + 14 NADPH => 7 CO2 + 8 CoA + 6 H2O + Hexadecanoate (n-C16:0) + 14 NADP+  (cytosol)
   Genes: WP_066333420.1 and WP_066333433.1
Subsystem: Fatty acid elongation

1. LDH D1
   D-Lactate + Menaquinone 6 => Pyruvate + Menaquinol 6  (cytosol)
   Genes: WP_066335514.1
Subsystem: Respiratory chain

1. Ammomnium proton dissociation
   H+ + Ammonia <=> Ammonium  (cytosol)
   Genes: none (spontaneous)
Subsystem: Other

1. Nucleoside-triphosphatase (ATP), EC 3.6.4.9
   ATP + H2O => ADP + H+ + Phosphate  (cytosol)
   Genes: WP_066331391.1 or WP_066331481.1 or WP_066335239.1
2. ATP maintenance requirement, EC 3.6.1.15, 3.6.1.3, 3.6.1.5
   ATP + H2O => ADP + H+ + Phosphate  (cytosol)
   Genes: none (spontaneous)
Subsystem: Biomass and maintenance functions

1. NTRARz
   Nitrate + Reduced thioredoxin => H2O + Nitrite + Oxidized thioredoxin  (cytosol)
   Genes: WP_066336912.1
Subsystem: Nitrite metabolism

1. PABB, EC 2.6.1.85
   Chorismate + Ammonium => 4-amino-4-deoxychorismate + H2O  (cytosol)
   Genes: WP_066337094.1
Subsystem: Folate biosynthesis

1. Pyruvate dehydrogenase (lipoamide), EC 1.2.4.1
   H+ + Pyruvate + Lipoamide => CO2 + S-Acetyldihydrolipoamide  (cytosol)
   Genes: WP_066334495.1
2. Pyruvate dehydrogenase (dihydrolipoamide) reversible, EC 2.3.1.12
   CoA + S-Acetyldihydrolipoamide <=> Acetyl-CoA + Dihydrolipoamide  (cytosol)
Subsystem: Gluconeogenesis

1. L-Phenylalanine,tetrahydrobiopterin:oxygen oxidoreductase (4-hydroxylating) Phenylalanine, tyrosine and tryptophan biosynthesis EC:1.14.16.1
   O2 + L-Phenylalanine + Tetrahydrobiopterin => H2O + L-Tyrosine + 6,7-Dihydrobiopterin  (cytosol)
   Genes: WP_066332689.1
Subsystem: Homogentisate Pathway

1. Polyphosphate kinase
   ATP + Diphosphate => ADP + Inorganic triphosphate  (cytosol)
   Genes: WP_066332520.1 or WP_066337059.1
2. Polyphosphate kinase
   ATP + Phosphate => ADP + Diphosphate  (cytosol)
   Genes: WP_066332520.1 or WP_066337059.1
Subsystem: Respiration

1. Pyridoxal oxidase, EC 1.4.3.5
   2 Hydrogen peroxide + Pyridoxamine => 2 H2O + Ammonium + 0.5 O2 + Pyridoxal  (cytosol)
   Genes: WP_066335545.1
Subsystem: Pyridoxine Metabolism

1. Raffinose transport via ABC system (import)
   ATP [cytosol] + H2O [cytosol] + Raffinose [extracellular space] => ADP [cytosol] + H+ [cytosol] + Phosphate [cytosol] + Raffinose [cytosol]
Subsystem: ATP-driven transport

1. Raffinose hydrolyzing enzyme, EC 3.2.1.26
   H2O + Raffinose => D-Fructose + Melibiose  (cytosol)
   Genes: WP_066332726.1
Subsystem: Raffinose Metabolism

1. DTDP-4-dehydrorhamnose reductase, EC 1.1.1.133
   DTDP-L-rhamnose + NADP+ <=> DTDP-4-dehydro-6-deoxy-L-mannose + H+ + NADPH  (cytosol)
   Genes: WP_066333989.1
Subsystem: Lipopolysaccharide biosynthesis

1. Hydrogen peroxide reductase (thioredoxin), EC 1.11.1.16
   Hydrogen peroxide + Reduced thioredoxin => 2 H2O + Oxidized thioredoxin  (cytosol)
   Genes: WP_026712447.1 and WP_066334567.1
Subsystem: Cofactor and Prosthetic Group Metabolism

1. UDP-N-acetyl-D-glucosamine 2-epimerase (Hydrolysis), EC 5.1.3.7
   H2O + UDP-N-acetyl-D-glucosamine => N-Acetyl-D-mannosamine + H+ + UDP  (cytosol)
   Genes: WP_066333938.1
Subsystem: Aminosugar metabolism